A KEGG organism pathway
Organism: Thermococcus chitonophagus (Prokaryotes > Archaea > Methanobacteriota > Thermococcus)
The steps and any description are KEGG's general ones. This genome's genes are matched to them by orthology.

Interactions and regulation (reference wiring, genes placed by orthology):
  CHITON_0657 [MMAB] activates Cob(II)alamin by binding.
  Cobamide coenzyme binds CHITON_0253 [MMAA].

Genes:
  CHITON_0657: ATP:Cob(I)alamin adenosyltransferase [K00798; EC 2.5.1.17]
  CHITON_0253: putative periplasmic protein kinase ArgK and related GTPases of G3E family [K07588; EC 3.6.5.-]

Name of this pathway: Cobalamin transport and metabolism - Thermococcus chitonophagus
KEGG pathway tch04980
Class: Organismal Systems > Digestive system
